Protein biosynthesis > organelle machinery > mitochondrial ribosome biogenesis > small ribosomal subunit proteome > component mS84
Beta vulgaris subsp. vulgaris, MapMan bin assignment (MapMan store resource 534)

Identifier: 17.6.1.3.34
Parent bin: Protein biosynthesis > organelle machinery > mitochondrial ribosome biogenesis > small ribosomal subunit proteome

Genes assigned to this bin (1):
- bv5_119840_oyrc
